Alpha-ribazole biosynthesis in Thermovenabulum gondwanense

Class: Nucleoside biosynthesis. Proteins placed by automatic annotation (unreviewed entries).

Sub-pathway: alpha-ribazole from 5,6-dimethylbenzimidazole
Step 1 of 2: nicotinate-nucleotide--dimethylbenzimidazole phosphoribosyltransferase (EC 2.4.2.21). Genes: cobT (ATZ99_08510, A0A161PYD1)
  5,6-dimethylbenzimidazole + nicotinate beta-D-ribonucleotide = alpha-ribazole 5'-phosphate + nicotinate + H(+) [RHEA:11196]
